# L484_027614 targets

Organism: Morus notabilis
Source: PlantRegMap
Method: promoter scan with the factor's binding motif, no further support

Genes with the motif in their promoter (106):
L484_014234, L484_002753, L484_000663, L484_021371, L484_013302, L484_022589, L484_004110, L484_014786, L484_012260, L484_017918, L484_000581, L484_000312, L484_024775, L484_018490, L484_016216, L484_027794, L484_003401, L484_018587, L484_016647, L484_021847, L484_011951, L484_016785, L484_001351, L484_011630, L484_027833,
L484_009151, L484_006971, L484_005016, L484_013103, L484_016980, L484_026588, L484_027285, L484_024517, L484_008808, L484_014096, L484_014583, L484_008678, L484_009591, L484_020858, L484_026845, L484_004270, L484_006555, L484_023216, L484_011707, L484_020317, 40S, L484_016555, L484_015585, L484_027860, L484_002787,
L484_016198, L484_004066, L484_025913, L484_000618, L484_012977, L484_005685, L484_016368, L484_026612, L484_005906, L484_020497, L484_017740, L484_020023, L484_000539, L484_027249, L484_028058, L484_016371, L484_018202, L484_027432, L484_010228, L484_015808, L484_004573, L484_007160, L484_027477, L484_015332, L484_001670,
L484_014043, L484_009144, L484_013984, L484_009955, L484_016369, L484_000699, L484_020890, L484_005219, L484_021950, L484_016981, L484_027247, L484_016370, L484_014091, L484_015552, L484_025739, L484_000958, L484_009161, L484_011960, L484_020122, L484_026901, L484_024474, L484_023154, L484_004111, L484_022602, L484_026616,
L484_026663, L484_016566, L484_003819, L484_019455, L484_013966, L484_027624
